L-cysteine biosynthesis in Anabaena cylindrica PCC 7122

Class: Amino-acid biosynthesis. Proteins placed by automatic annotation (unreviewed entries).

Sub-pathway: L-cysteine from L-serine
Step 1 of 2: serine O-acetyltransferase (EC 2.3.1.30). Genes: Anacy_0214 (K9Z9H7)
  L-serine + acetyl-CoA = O-acetyl-L-serine + CoA [RHEA:24560]
